Peptidoglycan recycling in Nitrincola iocasae

Class: Cell wall biogenesis. Proteins placed by automatic annotation (unreviewed entries).

Member: anhydro-N-acetylmuramic acid kinase (EC 2.7.1.170). Genes: anmK (F5I99_02945, A0A5J6LIP6)
  1,6-anhydro-N-acetyl-beta-muramate + ATP + H2O = N-acetyl-D-muramate 6-phosphate + ADP + H(+) [RHEA:24952]
Member: UDP-N-acetylmuramate L-alanyl-gamma-D-glutamyl-meso-2,6-diaminoheptanedioate ligase (EC 6.3.2.45). Genes: mpl (F5I99_03230, A0A5J6LAR3)
  UDP-N-acetyl-alpha-D-muramate + L-alanyl-gamma-D-glutamyl-meso-2,6-diaminopimelate + ATP = UDP-N-acetyl-alpha-D-muramoyl-L-alanyl-gamma-D-glutamyl-meso-2,6-diaminopimelate + ADP + phosphate + H(+) [RHEA:29563]
Other members. Genes: nagZ (F5I99_09800, A0A5J6LJV3)
